Organism: Serendipita vermifera MAFF 305830. Proteins placed by automatic annotation (unreviewed entries).

Sub-pathway: D-ribose 5-phosphate from D-ribulose 5-phosphate (non-oxidative stage)
Step 1 of 1: ribose-5-phosphate isomerase (EC 5.3.1.6). Genes: M408DRAFT_331440 (A0A0C2X6P6)
  aldehydo-D-ribose 5-phosphate = D-ribulose 5-phosphate [RHEA:14657]

Sub-pathway: D-glyceraldehyde 3-phosphate and beta-D-fructose 6-phosphate from D-ribose 5-phosphate and D-xylulose 5-phosphate (non-oxidative stage)
Step 2 of 3: transaldolase (EC 2.2.1.2). Genes: M408DRAFT_67204 (A0A0C2XL39)
  D-sedoheptulose 7-phosphate + D-glyceraldehyde 3-phosphate = D-erythrose 4-phosphate + beta-D-fructose 6-phosphate [RHEA:17053]

Sub-pathway: D-ribulose 5-phosphate from D-glucose 6-phosphate (oxidative stage)
Step 1 of 3: glucose-6-phosphate dehydrogenase (NADP(+)) (EC 1.1.1.49); glucose-6-phosphate dehydrogenase [NAD(P)(+)] (EC 1.1.1.363). Genes: M408DRAFT_22868 (A0A0C2WTP4)
  D-glucose 6-phosphate + NADP(+) = 6-phospho-D-glucono-1,5-lactone + NADPH + H(+) [RHEA:15841]
Step 2 of 3: 6-phosphogluconolactonase (EC 3.1.1.31). Genes: M408DRAFT_74275 (A0A0C3B1K1)
  6-phospho-D-glucono-1,5-lactone + H2O = 6-phospho-D-gluconate + H(+) [RHEA:12556]
Step 3 of 3: phosphogluconate dehydrogenase (NADP(+)-dependent, decarboxylating) (EC 1.1.1.44). Genes: M408DRAFT_92877 (A0A0C2XZG4)
  6-phospho-D-gluconate + NADP(+) = D-ribulose 5-phosphate + CO2 + NADPH [RHEA:10116]

Sub-pathway: D-xylulose 5-phosphate from D-ribulose 5-phosphate (non-oxidative stage)
Step 1 of 1: ribulose-phosphate 3-epimerase (EC 5.1.3.1). Genes: M408DRAFT_332794 (A0A0C2WZN8)
  D-ribulose 5-phosphate = D-xylulose 5-phosphate [RHEA:13677]

Not placed at a step:
Other members. Genes: M408DRAFT_273548 (A0A0C3BFM7)

Pathway: pentose phosphate pathway (carbohydrate degradation) in Serendipita vermifera MAFF 305830.
